Protein glycosylation in Cohnella fermenti

Class: Protein modification. Proteins placed by automatic annotation (unreviewed entries).

Other members. Genes: E6C55_16075 (A0A4S4BRR5)
